Oxidative phosphorylation in Vibrio galatheae

Class: Energy metabolism. Proteins placed by automatic annotation (unreviewed entries).

Member: cytochrome-c oxidase (EC 7.1.1.9). Genes: TW81_13455 (A0A0F4NH40), TW81_02835 (A0A0F4NQX4)
  4 Fe(II)-[cytochrome c] + O2 + 8 H(+)(in) = 4 Fe(III)-[cytochrome c] + 2 H2O + 4 H(+)(out) [RHEA:11436]
Other members. Genes: TW81_13440 (A0A0F4NH15)
